A KEGG organism pathway
Organism: Haloplanus aerogenes (Prokaryotes > Archaea > Methanobacteriota > Haloplanus)
Projected from a reference pathway through KEGG orthologs, so not all of it need apply to this organism.

Reactions:
  D-Glucose 1-phosphate <=> D-Glucose 6-phosphate (R08639, EC 5.4.2.2). Catalysed by phosphomannomutase / phosphoglucomutase: glmM (DU502_00250).
  D-Glucose => D-Glucose 6-phosphate. ATP + D-Glucose <=> ADP + D-Glucose 6-phosphate (R00299, EC 2.7.1.2). Catalysed by glucokinase: DU502_16600.
  D-Glucose 6-phosphate <=> D-Fructose 6-phosphate (R00771, EC 5.3.1.9). Catalysed by glucose-6-phosphate isomerase: DU502_03400.

This pathway is Starch and sucrose metabolism - Haloplanus aerogenes.
KEGG pathway haer00500
Class: Metabolism > Carbohydrate metabolism
